(R)-pantothenate biosynthesis in Cnuella takakiae

Class: Cofactor biosynthesis. Proteins placed by automatic annotation (unreviewed entries).

Sub-pathway: (R)-pantoate from 3-methyl-2-oxobutanoate
Step 1 of 2: 3-methyl-2-oxobutanoate hydroxymethyltransferase (EC 2.1.2.11). Genes: panB (SAMN05444008_102346, A0A1M4VR28)
  (6R)-5,10-methylene-5,6,7,8-tetrahydrofolate + 3-methyl-2-oxobutanoate + H2O = 2-dehydropantoate + (6S)-5,6,7,8-tetrahydrofolate [RHEA:11824]

Sub-pathway: beta-alanine from L-aspartate
Step 1 of 1: aspartate 1-decarboxylase (EC 4.1.1.11). Genes: panD (SAMN05444008_102339, A0A1M4VQ93)
  L-aspartate + H(+) = beta-alanine + CO2 [RHEA:19497]

Sub-pathway: (R)-pantothenate from (R)-pantoate and beta-alanine
Step 1 of 1: pantoate--beta-alanine ligase (AMP-forming) (EC 6.3.2.1). Genes: panC (SAMN05444008_102338, A0A1M4VQ27)
  (R)-pantoate + beta-alanine + ATP = (R)-pantothenate + AMP + diphosphate + H(+) [RHEA:10912]
